NAD(+) biosynthesis in Tepidanaerobacter acetatoxydans Re1

Class: Cofactor biosynthesis. Proteins placed by automatic annotation (unreviewed entries).

Sub-pathway: deamido-NAD(+) from nicotinate D-ribonucleotide
Step 1 of 1: nicotinate-nucleotide adenylyltransferase (EC 2.7.7.18). Genes: nadD (TEPIRE1_1626, F4LVZ0)
  nicotinate beta-D-ribonucleotide + ATP + H(+) = deamido-NAD(+) + diphosphate [RHEA:22860]

Sub-pathway: NAD(+) from deamido-NAD(+) (ammonia route)
Step 1 of 1: NAD(+) synthase (EC 6.3.1.5). Genes: nadE (TEPIRE1_1279, F4LT46)
  deamido-NAD(+) + NH4(+) + ATP = AMP + diphosphate + NAD(+) + H(+) [RHEA:21188]

Sub-pathway: iminoaspartate from L-aspartate (oxidase route)
Step 1 of 1: L-aspartate oxidase (EC 1.4.3.16). Genes: TEPIRE1_0453 (F4LUP2)
  L-aspartate + O2 = iminosuccinate + H2O2 [RHEA:25876]
